Organism: Mycoplana dimorpha. Proteins placed by automatic annotation (unreviewed entries).

Sub-pathway: 2-oxobutanoate from L-threonine
Step 1 of 1: threonine ammonia-lyase (EC 4.3.1.19). Genes: ilvA (C7449_104354, A0A2T5B8G8)
  L-threonine = 2-oxobutanoate + NH4(+) [RHEA:22108]

Sub-pathway: 2-oxobutanoate from pyruvate
Step 1 of 3: (R)-citramalate synthase (EC 2.3.3.21). Genes: C7449_101434 (A0A2T5BII4)
  pyruvate + acetyl-CoA + H2O = (3R)-citramalate + CoA + H(+) [RHEA:19045]

Sub-pathway: L-isoleucine from 2-oxobutanoate
Step 1 of 4: acetolactate synthase (EC 2.2.1.6). Genes: C7449_10842 (A0A2T5AZ33), C7449_10843 (A0A2T5AZ37)
  2 pyruvate + H(+) = (2S)-2-acetolactate + CO2 [RHEA:25249]
Step 2 of 4: ketol-acid reductoisomerase (NADP(+)) (EC 1.1.1.86); ketol-acid reductoisomerase [NAD(P)(+)] (EC 1.1.1.383). Genes: ilvC (C7449_10823, A0A2T5AZ21)
  (2R)-2,3-dihydroxy-3-methylbutanoate + NADP(+) = (2S)-2-acetolactate + NADPH + H(+) [RHEA:22068]
  (2R,3R)-2,3-dihydroxy-3-methylpentanoate + NADP(+) = (S)-2-ethyl-2-hydroxy-3-oxobutanoate + NADPH + H(+) [RHEA:13493]
Step 3 of 4: dihydroxy-acid dehydratase (EC 4.2.1.9). Genes: ilvD (C7449_105217, A0A2T5B5Q7)
  (2R,3R)-2,3-dihydroxy-3-methylpentanoate = (S)-3-methyl-2-oxopentanoate + H2O [RHEA:27694]
  (2R)-2,3-dihydroxy-3-methylbutanoate = 3-methyl-2-oxobutanoate + H2O [RHEA:24809]
Step 4 of 4: branched-chain-amino-acid transaminase (EC 2.6.1.42). Genes: ilvE (C7449_10754, A0A2T5B0Y5)
  L-isoleucine + 2-oxoglutarate = (S)-3-methyl-2-oxopentanoate + L-glutamate [RHEA:24801]
  L-valine + 2-oxoglutarate = 3-methyl-2-oxobutanoate + L-glutamate [RHEA:24813]
  L-leucine + 2-oxoglutarate = 4-methyl-2-oxopentanoate + L-glutamate [RHEA:18321]

Pathway: L-isoleucine biosynthesis (amino-acid biosynthesis) in Mycoplana dimorpha.
